A KEGG organism pathway
Organism: Halophilic archaeon (Prokaryotes > Archaea > Methanobacteriota > unclassified Halobacteriales)
Derived from the reference map by orthology, which does not show that the pathway is active here.

## Reaction sequence 1
1) L-Aspartate => 4-Phospho-L-aspartate. ATP + L-Aspartate <=> ADP + 4-Phospho-L-aspartate (R00480, EC 2.7.2.4). Catalysed by aspartate kinase: Halar_3292.
2) 4-Phospho-L-aspartate => L-Aspartate 4-semialdehyde. L-Aspartate 4-semialdehyde + Orthophosphate + NADP+ <=> 4-Phospho-L-aspartate + NADPH + H+ (R02291, EC 1.2.1.11). Catalysed by aspartate-semialdehyde dehydrogenase: Halar_1807.
3) L-Aspartate 4-semialdehyde <=> L-Homoserine. L-Homoserine + NAD+ <=> L-Aspartate 4-semialdehyde + NADH + H+ (R01773, EC 1.1.1.3). Catalysed by homoserine dehydrogenase: Halar_0926. Alternatively: L-Homoserine + NADP+ <=> L-Aspartate 4-semialdehyde + NADPH + H+ (R01775, EC 1.1.1.3). Catalysed by homoserine dehydrogenase: Halar_0926.
4) L-Homoserine => O-Phospho-L-homoserine. ATP + L-Homoserine <=> ADP + O-Phospho-L-homoserine (R01771, EC 2.7.1.39). Catalysed by homoserine kinase: Halar_2830.
5) O-Phospho-L-homoserine => L-Threonine. O-Phospho-L-homoserine + H2O <=> L-Threonine + Orthophosphate (R01466, EC 4.2.3.1). Catalysed by threonine synthase: Halar_1896, Halar_3056, Halar_3066, Halar_3349, Halar_3403, Halar_3615.

## Reaction sequence 2
1) Glycine + Lipoylprotein <=> [Protein]-S8-aminomethyldihydrolipoyllysine + CO2 (R03425, EC 1.4.4.2). Catalysed by glycine cleavage system P protein (glycine dehydrogenase) subunit 1: Halar_2083; glycine cleavage system P protein (glycine dehydrogenase) subunit 2: Halar_2084.
2) [Protein]-S8-aminomethyldihydrolipoyllysine + Tetrahydrofolate <=> Dihydrolipoylprotein + 5,10-Methylenetetrahydrofolate + Ammonia (R04125, EC 2.1.2.10). Catalysed by glycine cleavage system T protein (aminomethyltransferase): Halar_0895, Halar_2081.
3) Dihydrolipoylprotein => Lipoylprotein. Dihydrolipoylprotein + NAD+ <=> Lipoylprotein + NADH + H+ (R03815, EC 1.8.1.4). Catalysed by dihydrolipoyl dehydrogenase: Halar_2852.
4) From the substrate of step 2: Glycine + Tetrahydrofolate => Ammonia + 5,10-Methylenetetrahydrofolate. Glycine + Tetrahydrofolate + NAD+ <=> 5,10-Methylenetetrahydrofolate + Ammonia + CO2 + NADH + H+ (R01221, EC 1.4.1.27). Catalysed by glycine cleavage system P protein (glycine dehydrogenase) subunit 1: Halar_2083; glycine cleavage system P protein (glycine dehydrogenase) subunit 2: Halar_2084; dihydrolipoyl dehydrogenase: Halar_2852; glycine cleavage system T protein (aminomethyltransferase): Halar_0895, Halar_2081; glycine cleavage system H protein: Halar_2082.

## Reaction sequence 3 (genes listed for only part of it)
1) 3-Phospho-D-glycerate <=> 3-Phosphonooxypyruvate. 3-Phospho-D-glycerate + NAD+ <=> 3-Phosphonooxypyruvate + NADH + H+ (R01513, EC 1.1.1.95). Catalysed by D-3-phosphoglycerate dehydrogenase / 2-oxoglutarate reductase: Halar_0319, Halar_1186.
2) 3-Phosphonooxypyruvate <=> O-Phospho-L-serine. Reaction R04173. No gene is listed for this step.
3) O-Phospho-L-serine => L-Serine. O-Phospho-L-serine + H2O <=> L-Serine + Orthophosphate (R00582, EC 3.1.3.3). Catalysed by phosphoserine phosphatase: Halar_1185.

## Further reactions
* L-Aspartate 4-semialdehyde => L-2,4-Diaminobutanoate. L-Glutamate + L-Aspartate 4-semialdehyde <=> 2-Oxoglutarate + L-2,4-Diaminobutanoate (R06977, EC 2.6.1.76). Catalysed by diaminobutyrate-2-oxoglutarate transaminase: Halar_1736.
* Glycine <=> L-Serine. 5,10-Methylenetetrahydrofolate + Glycine + H2O <=> Tetrahydrofolate + L-Serine (R00945, EC 2.1.2.1). Catalysed by glycine hydroxymethyltransferase: Halar_1721.
* L-Serine => Pyruvate. L-Serine <=> Pyruvate + Ammonia (R00220, EC 4.3.1.19). Catalysed by threonine dehydratase: Halar_2646, Halar_3192, Halar_3346.
* Ectoine => N(alpha)-Acetyl-L-2,4-diaminobutyrate. Ectoine + H2O <=> N(alpha)-Acetyl-L-2,4-diaminobutyrate (R09800, EC 3.5.4.44). Catalysed by ectoine hydrolase: Halar_1735.
* L-Cystathionine <=> L-Cysteine. L-Cystathionine + H2O <=> L-Cysteine + Ammonia + 2-Oxobutanoate (R01001, EC 4.4.1.1). Catalysed by cystathionine gamma-lyase: Halar_3215.
* L-2,4-Diaminobutanoate => 1,3-Diaminopropane. L-2,4-Diaminobutanoate <=> 1,3-Diaminopropane + CO2 (R07650, EC 4.1.1.86). Catalysed by L-2,4-diaminobutyrate decarboxylase: Halar_3091.
* 5-Hydroxyectoine <=> (2S,3S)-2-Acetamido-3-hydroxy-4-aminobutyrate. 5-Hydroxyectoine + H2O <=> (2S,3S)-2-Acetamido-3-hydroxy-4-aminobutyrate (R13638, EC 3.5.4.44). Catalysed by ectoine hydrolase: Halar_1735.
* L-Threonine <=> Glycine. L-Threonine <=> Glycine + Acetaldehyde (R00751, EC 4.1.2.48). Catalysed by threonine aldolase: Halar_3392.
* Aminoacetone => Methylglyoxal. Aminoacetone + H2O + Oxygen <=> Methylglyoxal + Ammonia + Hydrogen peroxide (R02529, EC 1.4.3.4). Catalysed by monoamine oxidase: Halar_3668.
* Glycine <=> Glyoxylate. Glycine + 2-Oxoglutarate <=> Glyoxylate + L-Glutamate (R00372, EC 2.6.1.44). Catalysed by alanine-glyoxylate transaminase / serine-glyoxylate transaminase / serine-pyruvate transaminase: Halar_1625.
* Glycine <=> L-Allothreonine. L-Allothreonine <=> Glycine + Acetaldehyde (R06171, EC 4.1.2.48). Catalysed by threonine aldolase: Halar_3392.
* L-Threonine => 2-Oxobutanoate. L-Threonine <=> 2-Oxobutanoate + Ammonia (R00996, EC 4.3.1.19). Catalysed by threonine dehydratase: Halar_2646, Halar_3192, Halar_3346.
* L-Serine <=> Hydroxypyruvate. L-Serine + Pyruvate <=> Hydroxypyruvate + L-Alanine (R00585, EC 2.6.1.51). Catalysed by alanine-glyoxylate transaminase / serine-glyoxylate transaminase / serine-pyruvate transaminase: Halar_1625.
* L-Serine <=> Glycine. L-Serine + Glyoxylate <=> Hydroxypyruvate + Glycine (R00588, EC 2.6.1.45). Catalysed by alanine-glyoxylate transaminase / serine-glyoxylate transaminase / serine-pyruvate transaminase: Halar_1625.
* L-Serine => L-Tryptophan. L-Serine + Indoleglycerol phosphate <=> L-Tryptophan + D-Glyceraldehyde 3-phosphate + H2O (R02722, EC 4.2.1.20). Catalysed by tryptophan synthase alpha chain: Halar_3169; tryptophan synthase beta chain: Halar_3170.
* D-Glycerate => 2-Phospho-D-glycerate. D-Glycerate + ATP <=> 2-Phospho-D-glycerate + ADP (R08572, EC 2.7.1.165). Catalysed by glycerate 2-kinase: Halar_1483.
* 2-Phospho-D-glycerate <=> 3-Phospho-D-glycerate (R01518, EC 5.4.2.12). Catalysed by 2,3-bisphosphoglycerate-independent phosphoglycerate mutase: Halar_3670.

The pathway described above: Glycine, serine and threonine metabolism - Halophilic archaeon
KEGG pathway hah00260
Class: Metabolism > Amino acid metabolism

## Modules complete in this genome
* Threonine biosynthesis, aspartate => homoserine => threonine (M00018)
* Glycine cleavage system (M00621)
